# Protein biosynthesis > ribosome biogenesis > rRNA biosynthesis > post-transcriptional rRNA modification > methylation > C/D small nucleolar ribonucleoprotein (snoRNP) rRNA methylation complex

Organism: Spirodela polyrhiza
Source: MapMan bin assignment (PLAZA 5.0)

Protein biosynthesis > ribosome biogenesis > rRNA biosynthesis > post-transcriptional rRNA modification > methylation > C/D small nucleolar ribonucleoprotein (snoRNP) rRNA methylation complex > methyltransferase component Nop1/fibrillarin (1):
- Spipo12G0000300

Protein biosynthesis > ribosome biogenesis > rRNA biosynthesis > post-transcriptional rRNA modification > methylation > C/D small nucleolar ribonucleoprotein (snoRNP) rRNA methylation complex > snoRNP scaffold component Nop56 (1):
- Spipo13G0021400

Protein biosynthesis > ribosome biogenesis > rRNA biosynthesis > post-transcriptional rRNA modification > methylation > C/D small nucleolar ribonucleoprotein (snoRNP) rRNA methylation complex > snoRNP scaffold component Nop58 (1):
Spipo22G0010900

Protein biosynthesis > ribosome biogenesis > rRNA biosynthesis > post-transcriptional rRNA modification > methylation > C/D small nucleolar ribonucleoprotein (snoRNP) rRNA methylation complex > component Snu13 (2):
- Spipo3G0108900
- Spipo9G0023000

Protein biosynthesis > ribosome biogenesis > rRNA biosynthesis > post-transcriptional rRNA modification > methylation > C/D small nucleolar ribonucleoprotein (snoRNP) rRNA methylation complex > auxiliary assembly component NUFIP (1):
Spipo22G0021100

Identifier: 17.1.1.2.1.5
Parent bin: Protein biosynthesis > ribosome biogenesis > rRNA biosynthesis > post-transcriptional rRNA modification > methylation
Child terms with annotated genes: Protein biosynthesis > ribosome biogenesis > rRNA biosynthesis > post-transcriptional rRNA modification > methylation > C/D small nucleolar ribonucleoprotein (snoRNP) rRNA methylation complex > methyltransferase component Nop1/fibrillarin (1); Protein biosynthesis > ribosome biogenesis > rRNA biosynthesis > post-transcriptional rRNA modification > methylation > C/D small nucleolar ribonucleoprotein (snoRNP) rRNA methylation complex > snoRNP scaffold component Nop56 (1); Protein biosynthesis > ribosome biogenesis > rRNA biosynthesis > post-transcriptional rRNA modification > methylation > C/D small nucleolar ribonucleoprotein (snoRNP) rRNA methylation complex > snoRNP scaffold component Nop58 (1); Protein biosynthesis > ribosome biogenesis > rRNA biosynthesis > post-transcriptional rRNA modification > methylation > C/D small nucleolar ribonucleoprotein (snoRNP) rRNA methylation complex > component Snu13 (2); Protein biosynthesis > ribosome biogenesis > rRNA biosynthesis > post-transcriptional rRNA modification > methylation > C/D small nucleolar ribonucleoprotein (snoRNP) rRNA methylation complex > auxiliary assembly component NUFIP (1)
